MapMan bin: Photosynthesis > photophosphorylation > photosystem II > assembly > assembly factor (LTO1)
Species: Oryza alta
Database: MapMan bin assignment (PLAZA 5.0)
Identifier: 1.1.1.3.18
Parent bin: Photosynthesis > photophosphorylation > photosystem II > assembly

Genes assigned to this bin (4):
GWHGAZTO021966, GWHGAZTO079744, GWHGAZTO000332, GWHGAZTO079745
